Organism: Nocardioides kongjuensis. Proteins placed by automatic annotation (unreviewed entries).

Member: 3-hydroxyacyl-CoA dehydrogenase (EC 1.1.1.35). Genes: BJ958_004038 (A0A852S0Y8)
  a (3S)-3-hydroxyacyl-CoA + NAD(+) = a 3-oxoacyl-CoA + NADH + H(+) [RHEA:22432]
Other members. Genes: BJ958_004425 (A0A852RQB1)

Pathway: fatty acid beta-oxidation (lipid metabolism) in Nocardioides kongjuensis.
